Fatty acid biosynthesis in Botryobasidium botryosum FD-172 SS1

Class: Lipid metabolism. Proteins placed by automatic annotation (unreviewed entries).

Member: very-long-chain (3R)-3-hydroxyacyl-CoA dehydratase (EC 4.2.1.134). Genes: BOTBODRAFT_99627 (A0A067N0Z8)
  a very-long-chain (3R)-3-hydroxyacyl-CoA = a very-long-chain (2E)-enoyl-CoA + H2O [RHEA:45812]
Member: very-long-chain 3-oxoacyl-CoA reductase (EC 1.1.1.330). Genes: BOTBODRAFT_145838 (A0A067MEG1)
  a very-long-chain (3R)-3-hydroxyacyl-CoA + NADP(+) = a very-long-chain 3-oxoacyl-CoA + NADPH + H(+) [RHEA:48680]
